Pathway: Arginine and proline metabolism - Brachybacterium huguangmaarense
KEGG pathway bhq00330
Organism: Brachybacterium huguangmaarense (Prokaryotes > Bacteria > Actinomycetota > Brachybacterium)
Projected from a reference pathway through KEGG orthologs, so not all of it need apply to this organism.
Class: Metabolism > Amino acid metabolism

[Proline degradation, proline => glutamate (module M00970, complete in this genome)]
Step 1: L-Proline => (S)-1-Pyrroline-5-carboxylate. L-Proline + Quinone <=> (S)-1-Pyrroline-5-carboxylate + Hydroquinone (R01253, EC 1.5.5.2). Catalysed by RHH-type transcriptional regulator, proline utilization regulon repressor / proline dehydrogenase / delta 1-pyrroline-5-carboxylate dehydrogenase: BRM3_11035.
Step 2: (S)-1-Pyrroline-5-carboxylate <=> L-Glutamate 5-semialdehyde. L-Glutamate 5-semialdehyde <=> (S)-1-Pyrroline-5-carboxylate + H2O (R03314). Non-enzymatic.
Step 3: L-Glutamate 5-semialdehyde => L-Glutamate. L-Glutamate 5-semialdehyde + NADP+ + H2O <=> L-Glutamate + NADPH + H+ (R13148, EC 1.2.1.88). Catalysed by RHH-type transcriptional regulator, proline utilization regulon repressor / proline dehydrogenase / delta 1-pyrroline-5-carboxylate dehydrogenase: BRM3_11035.

[Proline biosynthesis, glutamate => proline (module M00015, partly present)]
Step 1: L-Glutamate => L-Glutamyl 5-phosphate. ATP + L-Glutamate <=> ADP + L-Glutamyl 5-phosphate (R00239, EC 2.7.2.11). Catalysed by glutamate 5-kinase: proB (BRM3_10825).
Step 2: L-Glutamyl 5-phosphate => L-Glutamate 5-semialdehyde. L-Glutamate 5-semialdehyde + Orthophosphate + NADP+ <=> L-Glutamyl 5-phosphate + NADPH + H+ (R03313, EC 1.2.1.41). Catalysed by glutamate-5-semialdehyde dehydrogenase: BRM3_10840.
Step 3: L-Glutamate 5-semialdehyde <=> (S)-1-Pyrroline-5-carboxylate. L-Glutamate 5-semialdehyde <=> (S)-1-Pyrroline-5-carboxylate + H2O (R03314). Non-enzymatic.
Step 4: (S)-1-Pyrroline-5-carboxylate <=> L-Proline. Reaction R01251. No gene is listed for this step.

[Further reactions]
  N4-Acetylaminobutanal => 4-Acetamidobutanoate. N4-Acetylaminobutanal + NAD+ + H2O <=> 4-Acetamidobutanoate + NADH + H+ (R05050, EC 1.2.1.3). Catalysed by aldehyde dehydrogenase (NAD+): BRM3_03150.
  4-Aminobutyraldehyde => 4-Aminobutanoate. 4-Aminobutyraldehyde + NADP+ + H2O <=> 4-Aminobutanoate + NADPH + H+ (R01986, EC 1.2.1.3). Catalysed by aldehyde dehydrogenase (NAD+): BRM3_03150.
  4-Aminobutyraldehyde => 4-Aminobutanoate. 4-Aminobutyraldehyde + NAD+ + H2O <=> 4-Aminobutanoate + NADH + H+ (R02549, EC 1.2.1.3). Catalysed by aldehyde dehydrogenase (NAD+): BRM3_03150.
  L-Glutamate 5-semialdehyde => L-Glutamate. L-Glutamate 5-semialdehyde + NAD+ + H2O <=> L-Glutamate + NADH + H+ (R00245, EC 1.2.1.88). Catalysed by RHH-type transcriptional regulator, proline utilization regulon repressor / proline dehydrogenase / delta 1-pyrroline-5-carboxylate dehydrogenase: BRM3_11035.
  (S)-1-Pyrroline-5-carboxylate => L-Glutamate. (S)-1-Pyrroline-5-carboxylate + NAD+ + 2 H2O <=> L-Glutamate + NADH + H+ (R00707, EC 1.2.1.88). Catalysed by RHH-type transcriptional regulator, proline utilization regulon repressor / proline dehydrogenase / delta 1-pyrroline-5-carboxylate dehydrogenase: BRM3_11035.
  L-4-Hydroxyglutamate semialdehyde => L-erythro-4-Hydroxyglutamate. L-erythro-4-Hydroxyglutamate + NADH + H+ <=> L-4-Hydroxyglutamate semialdehyde + NAD+ + H2O (R05051, EC 1.2.1.88). Catalysed by RHH-type transcriptional regulator, proline utilization regulon repressor / proline dehydrogenase / delta 1-pyrroline-5-carboxylate dehydrogenase: BRM3_11035.
  L-erythro-4-Hydroxyglutamate => (4R)-4-Hydroxy-2-oxoglutarate. L-erythro-4-Hydroxyglutamate + 2-Oxoglutarate <=> (4R)-4-Hydroxy-2-oxoglutarate + L-Glutamate (R05052, EC 2.6.1.1). Catalysed by aspartate aminotransferase: BRM3_00835.
  L-1-Pyrroline-3-hydroxy-5-carboxylate => L-erythro-4-Hydroxyglutamate. L-1-Pyrroline-3-hydroxy-5-carboxylate + NAD+ + 2 H2O <=> L-erythro-4-Hydroxyglutamate + NADH + H+ (R04444, EC 1.2.1.88). Catalysed by RHH-type transcriptional regulator, proline utilization regulon repressor / proline dehydrogenase / delta 1-pyrroline-5-carboxylate dehydrogenase: BRM3_11035.
  L-1-Pyrroline-3-hydroxy-5-carboxylate => L-erythro-4-Hydroxyglutamate. L-1-Pyrroline-3-hydroxy-5-carboxylate + NADP+ + 2 H2O <=> L-erythro-4-Hydroxyglutamate + NADPH + H+ (R04445, EC 1.2.1.88). Catalysed by RHH-type transcriptional regulator, proline utilization regulon repressor / proline dehydrogenase / delta 1-pyrroline-5-carboxylate dehydrogenase: BRM3_11035.
  L-Ornithine <=> L-Proline. L-Ornithine <=> L-Proline + Ammonia (R00671, EC 4.3.1.12). Catalysed by ornithine cyclodeaminase: BRM3_05075.
  Peptide => L-Proline. Peptide + H2O <=> L-Proline + Peptide (R00135, EC 3.4.11.5). Catalysed by proline iminopeptidase: BRM3_14365.

[Modules complete in this genome]
  Proline degradation, proline => glutamate (M00970)
